L-histidine biosynthesis in Salinimicrobium sediminis

Class: Amino-acid biosynthesis. Proteins placed by automatic annotation (unreviewed entries).

Sub-pathway: L-histidine from 5-phospho-alpha-D-ribose 1-diphosphate
Step 1 of 9: ATP phosphoribosyltransferase (EC 2.4.2.17). Genes: hisG (SAMN06296241_1623, A0A285X6P5)
  1-(5-phospho-beta-D-ribosyl)-ATP + diphosphate = 5-phospho-alpha-D-ribose 1-diphosphate + ATP [RHEA:18473]
Step 3 of 9: phosphoribosyl-AMP cyclohydrolase (EC 3.5.4.19); phosphoribosyl-ATP diphosphatase (EC 3.6.1.31). Genes: hisI (SAMN06296241_1631, A0A285X511)
  1-(5-phospho-beta-D-ribosyl)-5'-AMP + H2O = 1-(5-phospho-beta-D-ribosyl)-5-[(5-phospho-beta-D-ribosylamino)methylideneamino]imidazole-4-carboxamide [RHEA:20049]
  1-(5-phospho-beta-D-ribosyl)-ATP + H2O = 1-(5-phospho-beta-D-ribosyl)-5'-AMP + diphosphate + H(+) [RHEA:22828]
Step 4 of 9: 1-(5-phosphoribosyl)-5-[(5-phosphoribosylamino)methylideneamino]imidazole-4-carboxamide isomerase (EC 5.3.1.16). Genes: hisA (SAMN06296241_1629, A0A285X5L8)
  1-(5-phospho-beta-D-ribosyl)-5-[(5-phospho-beta-D-ribosylamino)methylideneamino]imidazole-4-carboxamide = 5-[(5-phospho-1-deoxy-D-ribulos-1-ylimino)methylamino]-1-(5-phospho-beta-D-ribosyl)imidazole-4-carboxamide [RHEA:15469]
Step 5 of 9: imidazole glycerol-phosphate synthase (EC 4.3.2.10). Genes: hisF (SAMN06296241_1630, A0A285X438)
  5-[(5-phospho-1-deoxy-D-ribulos-1-ylimino)methylamino]-1-(5-phospho-beta-D-ribosyl)imidazole-4-carboxamide + L-glutamine = D-erythro-1-(imidazol-4-yl)glycerol 3-phosphate + 5-amino-1-(5-phospho-beta-D-ribosyl)imidazole-4-carboxamide + L-glutamate + H(+) [RHEA:24793]
Step 5 of 9: imidazole glycerol-phosphate synthase (EC 4.3.2.10); glutaminase (EC 3.5.1.2). Genes: hisH (SAMN06296241_1627, A0A285X409)
  5-[(5-phospho-1-deoxy-D-ribulos-1-ylimino)methylamino]-1-(5-phospho-beta-D-ribosyl)imidazole-4-carboxamide + L-glutamine = D-erythro-1-(imidazol-4-yl)glycerol 3-phosphate + 5-amino-1-(5-phospho-beta-D-ribosyl)imidazole-4-carboxamide + L-glutamate + H(+) [RHEA:24793]
  L-glutamine + H2O = L-glutamate + NH4(+) [RHEA:15889]
Step 6 of 9: imidazoleglycerol-phosphate dehydratase (EC 4.2.1.19); histidinol-phosphatase (EC 3.1.3.15). Genes: hisB (SAMN06296241_1626, A0A285X444)
  D-erythro-1-(imidazol-4-yl)glycerol 3-phosphate = 3-(imidazol-4-yl)-2-oxopropyl phosphate + H2O [RHEA:11040]
  L-histidinol phosphate + H2O = L-histidinol + phosphate [RHEA:14465]
Step 7 of 9: histidinol-phosphate transaminase (EC 2.6.1.9). Genes: hisC (SAMN06296241_1625, A0A285X3Z5)
  L-histidinol phosphate + 2-oxoglutarate = 3-(imidazol-4-yl)-2-oxopropyl phosphate + L-glutamate [RHEA:23744]
Step 9 of 9: histidinol dehydrogenase (EC 1.1.1.23). Genes: hisD (SAMN06296241_1624, A0A285X3Z2)
  L-histidinol + 2 NAD(+) + H2O = L-histidine + 2 NADH + 3 H(+) [RHEA:20641]
